Phosphatidylglycerol biosynthesis in Aspergillus fijiensis CBS 313.89

Class: Phospholipid metabolism. Proteins placed by automatic annotation (unreviewed entries).

Sub-pathway: phosphatidylglycerol from CDP-diacylglycerol
Step 1 of 2: CDP-diacylglycerol--glycerol-3-phosphate 1-phosphatidyltransferase (EC 2.7.8.5). Genes: BO72DRAFT_451792 (A0A8G1RKG6)
  a CDP-1,2-diacyl-sn-glycerol + sn-glycerol 3-phosphate = a 1,2-diacyl-sn-glycero-3-phospho-(1'-sn-glycero-3'-phosphate) + CMP + H(+) [RHEA:12593]
